Peptidoglycan biosynthesis in Chlamydia caviae GPIC

Class: Cell wall biogenesis. Proteins placed by automatic annotation (unreviewed entries).

Member: UDP-N-acetylglucosamine 1-carboxyvinyltransferase (EC 2.5.1.7). Genes: murA (CCA_00171, Q824H5)
  phosphoenolpyruvate + UDP-N-acetyl-alpha-D-glucosamine = UDP-N-acetyl-3-O-(1-carboxyvinyl)-alpha-D-glucosamine + phosphate [RHEA:18681]
Member: UDP-N-acetylmuramoyl-tripeptide--D-alanyl-D-alanine ligase (EC 6.3.2.10). Genes: murF (CCA_00869, Q821R9)
  D-alanyl-D-alanine + UDP-N-acetyl-alpha-D-muramoyl-L-alanyl-gamma-D-glutamyl-meso-2,6-diaminopimelate + ATP = UDP-N-acetyl-alpha-D-muramoyl-L-alanyl-gamma-D-glutamyl-meso-2,6-diaminopimeloyl-D-alanyl-D-alanine + ADP + phosphate + H(+) [RHEA:28374]
